Gut microbiome atlas model msp_0252: Pyruvate metabolism
Organism: unclassified Ruminiclostridium (metagenomic species pangenome msp_0252)
15 reactions.
The model file names no subsystems; reactions are grouped by the subsystem or pathway that their identifiers have in BiGG, VMH, KEGG or MetaCyc, so a group may be only a fragment of its pathway.

1. (S)-Malate:NADP+ oxidoreductase(oxaloacetate-decarboxylating), EC 1.1.1.38, 1.1.1.39, 1.1.1.40, 4.1.1.3
   NAD + L-Malate <-> NADH + CO2 + Pyruvate  (cytosol)

2. ATP:pyruvate,water phosphotransferase, EC 2.7.9.2
   H2O + ATP + Pyruvate -> Phosphate + AMP + Phosphoenolpyruvate + H+  (cytosol)

3. ATP:pyruvate,orthophosphate phosphotransferase, EC 2.7.9.1
   PPi + AMP + Phosphoenolpyruvate -> ATP + Phosphate + Pyruvate + H+  (cytosol)

4. Acetyl-CoA:formate C-acetyltransferase, EC 2.3.1.54
   CoA + Pyruvate -> Acetyl-CoA + Formate  (cytosol)

5. Acetyl-CoA:propanoate CoA-transferase, EC 2.8.3.1
   Acetyl-CoA + Propionate <-> Acetate + Propionyl-CoA  (cytosol)

6. (S)-Malate:NADP+ oxidoreductase(oxaloacetate-decarboxylating), EC 1.1.1.38, 1.1.1.39, 1.1.1.40, 4.1.1.3
   NADP + L-Malate <-> NADPH + CO2 + Pyruvate  (cytosol)

7. (R)-Lactate:NAD+ oxidoreductase, EC 1.1.1.28
   NADH + Pyruvate + H+ -> NAD + D-Lactate  (cytosol)

8. (R)-Lactate:ferricytochrome-c 2-oxidoreductase, EC 1.1.2.4, 1.1.2.5
   2 Cytochrome c3+ + D-Lactate -> Pyruvate + 2 H+ + 2 Cytochrome c2+  (cytosol)

9. NTP:pyruvate O2-phosphotransferase, EC 2.7.1.40
   Phosphoenolpyruvate + NDP -> Pyruvate + NTP  (cytosol)

10. Oxaloacetate carboxy-lyase, EC 4.1.1.3
   Oxaloacetate + H+ -> CO2 + Pyruvate  (cytosol)

11. Acetyl adenylate:CoA ligase (AMP-forming), EC 6.2.1.1
   CoA + Acetyl adenylate -> AMP + Acetyl-CoA  (cytosol)

12. Acetate:CoA ligase (AMP-forming), EC 6.2.1.1
   PPi + Acetyl adenylate -> ATP + Acetate + H+  (cytosol)

13. Acetyl phosphate phosphohydrolase, EC 3.6.1.7
   H2O + Acetylphosphate -> Phosphate + Acetate + 2 H+  (cytosol)

14. S-(2-Hydroxyacyl)glutathione hydrolase, EC 3.1.2.6
   H2O + (R)-S-Lactoylglutathione -> GSH + H+ + D-Lactate  (cytosol)

15. (R)-S-Lactoylglutathione methylglyoxal-lyase (isomerizing), EC 4.4.1.5
   (R)-S-Lactoylglutathione -> GSH + 2-Oxopropanal  (cytosol)